# Lysine biosynthesis - Paraburkholderia megapolitana
KEGG pathway pmeg00300
Organism: Paraburkholderia megapolitana (Prokaryotes > Bacteria > Betaproteobacteria > Paraburkholderia)
Projected from a reference pathway through KEGG orthologs, so not all of it need apply to this organism.
Class: Metabolism > Amino acid metabolism

Lysine biosynthesis, succinyl-DAP pathway, aspartate => lysine (module M00016, complete in this genome):
1) L-Aspartate => 4-Phospho-L-aspartate. ATP + L-Aspartate <=> ADP + 4-Phospho-L-aspartate (R00480, EC 2.7.2.4). Catalysed by aspartate kinase: FNZ07_24990.
2) 4-Phospho-L-aspartate => L-Aspartate 4-semialdehyde. L-Aspartate 4-semialdehyde + Orthophosphate + NADP+ <=> 4-Phospho-L-aspartate + NADPH + H+ (R02291, EC 1.2.1.11). Catalysed by aspartate-semialdehyde dehydrogenase: asd (FNZ07_06105).
3) L-Aspartate 4-semialdehyde => (2S,4S)-4-Hydroxy-2,3,4,5-tetrahydrodipicolinate. L-Aspartate 4-semialdehyde + Pyruvate <=> (2S,4S)-4-Hydroxy-2,3,4,5-tetrahydrodipicolinate + H2O (R10147, EC 4.3.3.7). Catalysed by 4-hydroxy-tetrahydrodipicolinate synthase: dapA (FNZ07_00025), FNZ07_04270, FNZ07_04510, dapA (FNZ07_08595), FNZ07_09880, dapA (FNZ07_20445), FNZ07_25205.
4) (2S,4S)-4-Hydroxy-2,3,4,5-tetrahydrodipicolinate => 2,3,4,5-Tetrahydrodipicolinate. 2,3,4,5-Tetrahydrodipicolinate + NAD+ + H2O <=> (2S,4S)-4-Hydroxy-2,3,4,5-tetrahydrodipicolinate + NADH + H+ (R04198, EC 1.17.1.8). Catalysed by 4-hydroxy-tetrahydrodipicolinate reductase: dapB (FNZ07_15925), dapB (FNZ07_23515). Alternatively: 2,3,4,5-Tetrahydrodipicolinate + NADP+ + H2O <=> (2S,4S)-4-Hydroxy-2,3,4,5-tetrahydrodipicolinate + NADPH + H+ (R04199, EC 1.17.1.8). Catalysed by 4-hydroxy-tetrahydrodipicolinate reductase: dapB.
5) 2,3,4,5-Tetrahydrodipicolinate => N-Succinyl-2-L-amino-6-oxoheptanedioate. Succinyl-CoA + 2,3,4,5-Tetrahydrodipicolinate + H2O <=> CoA + N-Succinyl-2-L-amino-6-oxoheptanedioate (R04365, EC 2.3.1.117). Catalysed by 2,3,4,5-tetrahydropyridine-2,6-dicarboxylate N-succinyltransferase: dapD (FNZ07_24775), FNZ07_27290.
6) N-Succinyl-2-L-amino-6-oxoheptanedioate <=> N-Succinyl-LL-2,6-diaminoheptanedioate. N-Succinyl-LL-2,6-diaminoheptanedioate + 2-Oxoglutarate <=> N-Succinyl-2-L-amino-6-oxoheptanedioate + L-Glutamate (R04475, EC 2.6.1.17). Catalysed by acetylornithine/N-succinyldiaminopimelate aminotransferase: FNZ07_29265; N-succinyldiaminopimelate aminotransferase: FNZ07_24770.
7) N-Succinyl-LL-2,6-diaminoheptanedioate => LL-2,6-Diaminoheptanedioate. N-Succinyl-LL-2,6-diaminoheptanedioate + H2O <=> Succinate + LL-2,6-Diaminoheptanedioate (R02734, EC 3.5.1.18). Catalysed by succinyl-diaminopimelate desuccinylase: dapE (FNZ07_24785).
8) LL-2,6-Diaminoheptanedioate <=> meso-2,6-Diaminoheptanedioate (R02735, EC 5.1.1.7). Catalysed by diaminopimelate epimerase: dapF (FNZ07_14060).
9) meso-2,6-Diaminoheptanedioate => L-Lysine. meso-2,6-Diaminoheptanedioate <=> L-Lysine + CO2 (R00451, EC 4.1.1.20). Catalysed by diaminopimelate decarboxylase: lysA (FNZ07_31625).

Further reactions:
* 2-Oxoadipate <=> L-2-Aminoadipate. L-2-Aminoadipate + 2-Oxoglutarate <=> 2-Oxoadipate + L-Glutamate (R01939, EC 2.6.1.39). Catalysed by 2-aminoadipate transaminase: FNZ07_06870, FNZ07_19165.
* meso-2,6-Diaminoheptanedioate => UDP-N-acetylmuramoyl-L-alanyl-gamma-D-glutamyl-meso-2,6-diaminopimelate. ATP + UDP-N-acetylmuramoyl-L-alanyl-D-glutamate + meso-2,6-Diaminoheptanedioate <=> ADP + Orthophosphate + UDP-N-acetylmuramoyl-L-alanyl-gamma-D-glutamyl-meso-2,6-diaminopimelate (R02788, EC 6.3.2.13). Catalysed by UDP-N-acetylmuramoyl-L-alanyl-D-glutamate--2,6-diaminopimelate ligase: FNZ07_30905.
* UDP-N-acetylmuramoyl-L-alanyl-gamma-D-glutamyl-meso-2,6-diaminopimelate => UDP-N-acetylmuramoyl-L-alanyl-D-glutamyl-6-carboxy-L-lysyl-D-alanyl-D-alanine. ATP + UDP-N-acetylmuramoyl-L-alanyl-gamma-D-glutamyl-meso-2,6-diaminopimelate + D-Alanyl-D-alanine <=> ADP + Orthophosphate + UDP-N-acetylmuramoyl-L-alanyl-D-glutamyl-6-carboxy-L-lysyl-D-alanyl-D-alanine (R04617, EC 6.3.2.10). Catalysed by UDP-N-acetylmuramoyl-tripeptide--D-alanyl-D-alanine ligase: murF (FNZ07_30900).
* L-Homoserine <=> L-Aspartate 4-semialdehyde. L-Homoserine + NAD+ <=> L-Aspartate 4-semialdehyde + NADH + H+ (R01773, EC 1.1.1.3). Catalysed by homoserine dehydrogenase: FNZ07_22160.
* L-Homoserine <=> L-Aspartate 4-semialdehyde. L-Homoserine + NADP+ <=> L-Aspartate 4-semialdehyde + NADPH + H+ (R01775, EC 1.1.1.3). Catalysed by homoserine dehydrogenase: FNZ07_22160.

Compounds on the reference map, across all species:
Acetyl-CoA; 2-Oxoglutarate; L-Lysine; L-Aspartate; L-Homoserine; 2-Oxoadipate; L-Aspartate 4-semialdehyde; N6-(L-1,3-Dicarboxypropyl)-L-lysine; LL-2,6-Diaminoheptanedioate; meso-2,6-Diaminoheptanedioate; L-2-Aminoadipate; (R)-2-Hydroxybutane-1,2,4-tricarboxylate; 4-Phospho-L-aspartate; L-2-Amino-6-oxoheptanedioate; 2,3,4,5-Tetrahydrodipicolinate; (Z)-But-1-ene-1,2,4-tricarboxylate; L-2-Aminoadipate 6-semialdehyde; N6-Acetyl-LL-2,6-diaminoheptanedioate; N-Succinyl-LL-2,6-diaminoheptanedioate; N-Succinyl-2-L-amino-6-oxoheptanedioate; UDP-N-acetylmuramoyl-L-alanyl-gamma-D-glutamyl-meso-2,6-diaminopimelate; UDP-N-acetylmuramoyl-L-alanyl-D-glutamyl-6-carboxy-L-lysyl-D-alanyl-D-alanine; alpha-Aminoadipoyl-S-acyl enzyme; N-Acetyl-L-2-amino-6-oxopimelate; L-2-Aminoadipate adenylate; Homoisocitrate; L-Pyrrolysine; LysW-gamma-L-alpha-aminoadipate; LysW-gamma-L-alpha-aminoadipyl 6-phosphate; LysW-gamma-L-alpha-aminoadipate 6-semialdehyde; LysW-gamma-L-lysine; (2S,4S)-4-Hydroxy-2,3,4,5-tetrahydrodipicolinate; (2R,3R)-3-Methylornithine; (2R,3R)-3-Methylornithinyl-N6-lysine; (2R,3R)-3-Methylglutamyl-5-semialdehyde-N6-lysine

Modules complete in this genome:
* Lysine biosynthesis, succinyl-DAP pathway, aspartate => lysine (M00016)

Related pathways:
* Glycolysis / Gluconeogenesis; Citrate cycle (TCA cycle); Alanine, aspartate and glutamate metabolism; Glycine, serine and threonine metabolism; Lysine degradation; Peptidoglycan biosynthesis; Pyruvate metabolism
